# Castor1
Organism: Rattus norvegicus (translated from human by orthology)
Evidence: text mining, prediction, high-throughput screens or automatic expansion of pathway diagrams; not curated as such by hand
Identifier: Q5BJZ0
Protein name: Cytosolic arginine sensor for mTORC1 subunit 1

Text-mined or predicted regulation:
- Transcription factors without a cited paper, each regulates transcription of Castor1: A0A8I5ZMQ8, Hnf4a [PAZAR, DoRothEA confidence D]; Nr3c1 [ENCODE-proximal]